Pyridoxine 5'-phosphate biosynthesis in Chionoecetes opilio

Class: Cofactor biosynthesis. Proteins placed by automatic annotation (unreviewed entries).

Sub-pathway: pyridoxine 5'-phosphate from D-erythrose 4-phosphate
Step 3 of 5: phosphoserine transaminase (EC 2.6.1.52). Genes: GWK47_037033 (A0A8J4YQV5)
  O-phospho-L-serine + 2-oxoglutarate = 3-phosphooxypyruvate + L-glutamate [RHEA:14329]
  4-(phosphooxy)-L-threonine + 2-oxoglutarate = (R)-3-hydroxy-2-oxo-4-phosphooxybutanoate + L-glutamate [RHEA:16573]
